One subsystem of EMBL GEMs Oleiagrimonas soli 3 5X, a genome-scale metabolic model of Oleiagrimonas soli 3 5X: 27 reactions and 12 genes.
The model file names no subsystems; reactions are grouped by the subsystem or pathway that their identifiers have in BiGG, VMH, KEGG or MetaCyc, so a group may be only a fragment of its pathway.

1. 3,4DHBZt2
   3,4-Dihydroxybenzoate [extracellular space] ⇌ 3,4-Dihydroxybenzoate [periplasm]
   Genes: WP_043102623.1

2. 4-hydroxybenzaldehyde transport via diffusion (extracellular to periplasm)
   4-Hydroxybenzaldehyde [extracellular space] ⇌ 4-Hydroxybenzaldehyde [periplasm]
   Genes: WP_043101711.1

3. 4-Hydroxybenzoate transport (extracellular)
   4-Hydroxybenzoate [extracellular space] ⇌ 4-Hydroxybenzoate [periplasm]
   Genes: WP_043101711.1

4. Arsenate transporter (extracellular to periplasm)
   Arsenate [extracellular space] ⇌ Arsenate [periplasm]
   Genes: WP_043101711.1

5. Benzaldehyde transport via diffusion (Extra-organism to periplasm)
   Benzaldehyde [periplasm] ⇌ Benzaldehyde [extracellular space]
   Genes: WP_043101711.1

6. Deoxyadenosine transport via diffusion (extracellular to periplasm)
   Deoxyadenosine [extracellular space] ⇌ Deoxyadenosine [periplasm]

7. Deoxycytidine transport via diffusion (extracellular to periplasm)
   Deoxycytidine [extracellular space] ⇌ Deoxycytidine [periplasm]

8. Fatty acid (dodecanoate) transport via facilitated irreversible diffusion (extracellular to periplasm)
   Dodecanoate (n-C12:0) [extracellular space] → Dodecanoate (n-C12:0) [periplasm]
   Genes: WP_052395303.1

9. Deoxyuridine transport via diffusion (extracellular to periplasm)
   Deoxyuridine [extracellular space] ⇌ Deoxyuridine [periplasm]

10. Fe-enterobactin transport via ton system (extracellular)
   Fe-enterobactin [extracellular space] + H+ [periplasm] → H+ [cytosol] + Fe-enterobactin [periplasm]
   Genes: WP_043099640.1 and WP_043101365.1 and WP_043102171.1 and WP_043102172.1

11. Guanine transport via diffusion (extracellular to periplasm)
   Guanine [extracellular space] ⇌ Guanine [periplasm]
   Genes: WP_043101711.1

12. Hexadecanoate transport via facilitated irreversible diffusion (extracellular to periplasm)
   Hexadecanoate (n-C16:0) [extracellular space] → Hexadecanoate (n-C16:0) [periplasm]
   Genes: WP_052395303.1

13. Hexadecenoate transport via facilitated irreversible diffusion (extracellular to periplasm)
   Hexadecenoate (n-C16:1) [extracellular space] → Hexadecenoate (n-C16:1) [periplasm]
   Genes: WP_052395303.1

14. 4-hydroxyphenylacetate transport via diffusion (extracellular to periplasm)
   4-Hydroxyphenylacetate [extracellular space] ⇌ 4-Hydroxyphenylacetate [periplasm]
   Genes: WP_081945213.1

15. Isobutyrate transport via diffusion (extracellular to periplasm)
   Isobutyrate [extracellular space] ⇌ Isobutyrate [periplasm]
   Genes: WP_043101711.1

16. KDO(2)-lipid IV A transport via vector (periplasm to extracellular)
   KDO(2)-lipid IV(A) [periplasm] → KDO(2)-lipid IV(A) [extracellular space]

17. Octadecanoate transport via facilitated irreversible diffusion (extracellular to periplasm)
   Octadecanoate (n-C18:0) [extracellular space] → Octadecanoate (n-C18:0) [periplasm]
   Genes: WP_052395303.1

18. Octadecenoate (n-C18:1) transport via facilitated irreversible diffusion (extracellular to periplasm)
   Octadecenoate (n-C18:1) [extracellular space] → Octadecenoate (n-C18:1) [periplasm]
   Genes: WP_052395303.1

19. Oxalate:Formate antiporter (extracellular to periplasm)
   Oxalate [extracellular space] ⇌ Oxalate [periplasm]
   Genes: WP_043101711.1

20. Salmochelin S4 Fe III transport via ton system extracellular
   H+ [periplasm] + Salmochelin-S4-Fe-III [extracellular space] → H+ [cytosol] + Salmochelin-S4-Fe-III [periplasm]
   Genes: WP_043099640.1 and WP_043102171.1 and WP_043102172.1 and WP_081945271.1

21. Toluene  outer membrane porin transport
   Toluene [extracellular space] ⇌ Toluene [periplasm]
   Genes: WP_043101711.1

22. Tetradecanoate transport via facilitated irreversible diffusion (extracellular to periplasm)
   Tetradecanoate (n-C14:0) [extracellular space] → Tetradecanoate (n-C14:0) [periplasm]
   Genes: WP_052395303.1

23. Tetradecenoate transport via facilitated irreversible diffusion (extracellular to periplasm)
   Tetradecenoate (n-C14:1) [extracellular space] → Tetradecenoate (n-C14:1) [periplasm]
   Genes: WP_052395303.1

24. Novobiocin transport via diffusion (extracellular to periplasm)
   Novobiocin [extracellular space] ⇌ Novobiocin [periplasm]
   Genes: none (spontaneous)

25. Novobiocin transport via TolC system
   H+ [periplasm] + Novobiocin [periplasm] → H+ [cytosol] + Novobiocin [extracellular space]
   Genes: WP_043100443.1 and WP_043104483.1 and WP_052394773.1

26. Rifampin transport via diffusion (extracellular to periplasm)
   Rifampin [extracellular space] ⇌ Rifampin [periplasm]
   Genes: none (spontaneous)

27. Rifampin transport via TolC system
   H+ [periplasm] + Rifampin [periplasm] → H+ [cytosol] + Rifampin [extracellular space]
   Genes: WP_043100443.1 and WP_043104483.1 and WP_052394773.1

Subsystem: Transport, Outer Membrane